Phenylalanine, tyrosine and tryptophan biosynthesis in unclassified Candidatus Gastranaerophilales (metagenomic species pangenome msp_1996)
Subsystem of Gut microbiome atlas model msp_1996, a genome-scale metabolic model of unclassified Candidatus Gastranaerophilales (metagenomic species pangenome msp_1996). It holds 11 reactions.
The model file names no subsystems; reactions are grouped by the subsystem or pathway that their identifiers have in BiGG, VMH, KEGG or MetaCyc, so a group may be only a fragment of its pathway.

1. L-Arogenate hydro-lyase (decarboxylating) (rxn00490), EC 4.2.1.51, 4.2.1.91
   H+ + Pretyrosine -> H2O + CO2 + L-Phenylalanine  (cytosol)

2. L-arogenate:NAD+ oxidoreductase (rxn00526), EC 1.3.1.43, 1.3.1.78, 1.3.1.79
   NADP + Pretyrosine -> NADPH + CO2 + L-Tyrosine  (cytosol)

3. Phosphoenolpyruvate:D-erythrose-4-phosphate (rxn01332), EC 2.5.1.54, 4.1.2.15
   H2O + Phosphoenolpyruvate + D-Erythrose4-phosphate -> Phosphate + H+ + DAHP  (cytosol)

4. 2-Dehydro-3-deoxy-D-arabino-heptonate 7-phosphate phosphate-lyase (rxn02212), EC 4.2.3.4, 4.6.1.3
   DAHP -> Phosphate + H+ + 5-Dehydroquinate  (cytosol)

5. 3-Dehydroquinate hydro-lyase (rxn02213), EC 4.2.1.10
   5-Dehydroquinate -> H2O + 3-Dehydroshikimate  (cytosol)

6. ATP:shikimate 3-phosphotransferase (rxn01739), EC 2.7.1.71
   ATP + Shikimate -> ADP + 3-phosphoshikimate  (cytosol)

7. Phosphoenolpyruvate:3-phosphoshikimate (rxn02476), EC 2.5.1.19
   Phosphoenolpyruvate + 3-phosphoshikimate <-> Phosphate + H+ + 5-O--1-Carboxyvinyl-3-phosphoshikimate  (cytosol)

8. 5-O-(1-Carboxyvinyl)-3-phosphoshikimate phosphate-lyase (rxn01255), EC 4.2.3.5
   5-O--1-Carboxyvinyl-3-phosphoshikimate -> Phosphate + H+ + Chorismate  (cytosol)

9. Chorismate pyruvatemutase (rxn01256), EC 5.4.99.5
   Chorismate -> Prephenate  (cytosol)

10. Prephenate hydro-lyase (decarboxylating) (rxn01000), EC 4.2.1.51, 4.2.1.91
   H+ + Prephenate -> H2O + CO2 + Phenylpyruvate  (cytosol)

11. Prephenate:NAD+ oxidoreductase(decarboxylating) (rxn01268), EC 1.3.1.12, 1.3.1.43, 1.3.1.52
   NAD + Prephenate -> NADH + CO2 + p-hydroxyphenylpyruvate  (cytosol)